Pentose phosphate pathway - Rhizobium hidalgonense
KEGG pathway rhid00030
Organism: Rhizobium hidalgonense (Prokaryotes > Bacteria > Alphaproteobacteria > Rhizobium)
Derived from the reference map by orthology, which does not show that the pathway is active here.
Class: Metabolism > Carbohydrate metabolism

The pentose phosphate pathway is a process of glucose turnover that produces NADPH as reducing equivalents and pentoses as essential parts of nucleotides. There are two different phases in the pathway. One is irreversible oxidative phase in which glucose-6P is converted to ribulose-5P by oxidative decarboxylation, and NADPH is generated. The other is reversible non-oxidative phase in which phosphorylated sugars are interconverted to generate xylulose-5P, ribulose-5P, and ribose-5P. Phosphoribosyl pyrophosphate (PRPP) formed from ribose-5P is an activated compound used in the biosynthesis of histidine and purine/pyrimidine nucleotides. This pathway map also shows the Entner-Doudoroff pathway where 6-P-gluconate is dehydrated and then cleaved into pyruvate and glyceraldehyde-3P.

Pentose phosphate pathway (Pentose phosphate cycle) (module M00004, complete in this genome)
1) beta-D-Glucose 6-phosphate => D-Glucono-1,5-lactone 6-phosphate. beta-D-Glucose 6-phosphate + NADP+ <=> D-Glucono-1,5-lactone 6-phosphate + NADPH + H+ (R02736, EC 1.1.1.363, 1.1.1.49). Catalysed by glucose-6-phosphate 1-dehydrogenase: FFM81_015080, zwf (FFM81_017410), zwf (FFM81_026300). Alternatively: beta-D-Glucose 6-phosphate + NAD+ <=> D-Glucono-1,5-lactone 6-phosphate + NADH + H+ (R10907, EC 1.1.1.363). Catalysed by glucose-6-phosphate 1-dehydrogenase: FFM81_015080, zwf.
2) D-Glucono-1,5-lactone 6-phosphate => 6-Phospho-D-gluconate. D-Glucono-1,5-lactone 6-phosphate + H2O <=> 6-Phospho-D-gluconate (R02035, EC 3.1.1.31). Catalysed by 6-phosphogluconolactonase: pgl (FFM81_017415).
3) 6-Phospho-D-gluconate => D-Ribulose 5-phosphate. 6-Phospho-D-gluconate + NADP+ <=> D-Ribulose 5-phosphate + CO2 + NADPH + H+ (R01528, EC 1.1.1.44). Catalysed by 6-phosphogluconate dehydrogenase: gnd (FFM81_003520), gndA (FFM81_008895). Alternatively: 6-Phospho-D-gluconate + NAD+ <=> D-Ribulose 5-phosphate + CO2 + NADH + H+ (R10221, EC 1.1.1.343). Catalysed by 6-phosphogluconate dehydrogenase: gnd, gndA.
4) D-Ribulose 5-phosphate <=> D-Xylulose 5-phosphate (R01529, EC 5.1.3.1). Catalysed by ribulose-phosphate 3-epimerase: FFM81_009960, FFM81_023205.
5) From the product of step 3: D-Ribulose 5-phosphate <=> D-Ribose 5-phosphate. D-Ribose 5-phosphate <=> D-Ribulose 5-phosphate (R01056, EC 5.3.1.6). Catalysed by ribose 5-phosphate isomerase A: rpiA (FFM81_009410); ribose 5-phosphate isomerase B: rpiB (FFM81_019600).
6) D-Ribose 5-phosphate + D-Xylulose 5-phosphate <=> Sedoheptulose 7-phosphate + D-Glyceraldehyde 3-phosphate. Sedoheptulose 7-phosphate + D-Glyceraldehyde 3-phosphate <=> D-Ribose 5-phosphate + D-Xylulose 5-phosphate (R01641, EC 2.2.1.1). Catalysed by transketolase: tkt (FFM81_003480), FFM81_009305, FFM81_009310.
7) Sedoheptulose 7-phosphate + D-Glyceraldehyde 3-phosphate <=> D-Erythrose 4-phosphate + D-Fructose 6-phosphate (R08575, EC 2.2.1.2). Catalysed by transaldolase: tal (FFM81_002620).
8) D-Erythrose 4-phosphate + D-Xylulose 5-phosphate <=> D-Fructose 6-phosphate + D-Glyceraldehyde 3-phosphate. D-Fructose 6-phosphate + D-Glyceraldehyde 3-phosphate <=> D-Erythrose 4-phosphate + D-Xylulose 5-phosphate (R01067, EC 2.2.1.1). Catalysed by transketolase: tkt, FFM81_009305, FFM81_009310.
9) D-Fructose 6-phosphate <=> alpha-D-Glucose 6-phosphate. alpha-D-Glucose 6-phosphate <=> D-Fructose 6-phosphate (R13199, EC 5.3.1.9). Catalysed by glucose-6-phosphate isomerase: pgi (FFM81_018595).
10) alpha-D-Glucose 6-phosphate <=> beta-D-Glucose 6-phosphate (R02739, EC 5.3.1.9). Catalysed by glucose-6-phosphate isomerase: pgi.

Entner-Doudoroff pathway, glucose-6P => glyceraldehyde-3P + pyruvate (module M00008, complete in this genome)
1) beta-D-Glucose 6-phosphate => D-Glucono-1,5-lactone 6-phosphate. Reaction R02736 (FFM81_015080, zwf), as in step 1 of module M00004.
2) D-Glucono-1,5-lactone 6-phosphate => 6-Phospho-D-gluconate. Reaction R02035 (pgl), as in step 2 of module M00004.
3) 6-Phospho-D-gluconate => 2-Dehydro-3-deoxy-6-phospho-D-gluconate. 6-Phospho-D-gluconate <=> 2-Dehydro-3-deoxy-6-phospho-D-gluconate + H2O (R02036, EC 4.2.1.12). Catalysed by phosphogluconate dehydratase: edd (FFM81_017420).
4) 2-Dehydro-3-deoxy-6-phospho-D-gluconate <=> D-Glyceraldehyde 3-phosphate + Pyruvate (R05605, EC 4.1.2.14). Catalysed by 2-dehydro-3-deoxyphosphogluconate aldolase / (4S)-4-hydroxy-2-oxoglutarate aldolase: FFM81_002785.

Further reactions
* D-Fructose 1,6-bisphosphate <=> D-Glyceraldehyde 3-phosphate. D-Fructose 1,6-bisphosphate <=> Glycerone phosphate + D-Glyceraldehyde 3-phosphate (R01068, EC 4.1.2.13). Catalysed by fructose-bisphosphate aldolase, class I: FFM81_003450; fructose-bisphosphate aldolase, class I: FFM81_017915, FFM81_023235.
* D-Ribose 5-phosphate <=> 5-Phospho-alpha-D-ribose 1-diphosphate. ATP + D-Ribose 5-phosphate <=> AMP + 5-Phospho-alpha-D-ribose 1-diphosphate (R01049, EC 2.7.6.1). Catalysed by ribose-phosphate pyrophosphokinase: FFM81_006035.
* 2-Dehydro-3-deoxy-D-gluconate => 2-Dehydro-3-deoxy-6-phospho-D-gluconate. ATP + 2-Dehydro-3-deoxy-D-gluconate <=> ADP + 2-Dehydro-3-deoxy-6-phospho-D-gluconate (R01541, EC 2.7.1.45). Catalysed by 2-dehydro-3-deoxygluconokinase: FFM81_005645.
* D-Xylulose 5-phosphate => D-Glyceraldehyde 3-phosphate. D-Xylulose 5-phosphate + Orthophosphate <=> Acetyl phosphate + D-Glyceraldehyde 3-phosphate + H2O (R01621, EC 4.1.2.9). Catalysed by xylulose-5-phosphate/fructose-6-phosphate phosphoketolase: FFM81_000750.
* D-Fructose 6-phosphate <=> D-Fructose 1,6-bisphosphate. Diphosphate + D-Fructose 6-phosphate <=> Orthophosphate + D-Fructose 1,6-bisphosphate (R00764, EC 2.7.1.90). Catalysed by diphosphate-dependent phosphofructokinase: FFM81_006840.
* alpha-D-Glucose 6-phosphate <=> beta-D-Fructose 6-phosphate (R02740, EC 5.3.1.9). Catalysed by glucose-6-phosphate isomerase: pgi.
* D-Gluconic acid => 6-Phospho-D-gluconate. ATP + D-Gluconic acid <=> ADP + 6-Phospho-D-gluconate (R01737, EC 2.7.1.12). Catalysed by gluconokinase: FFM81_022375, FFM81_017245.
* D-Glycerate => 2-Phospho-D-glycerate. D-Glycerate + ATP <=> 2-Phospho-D-glycerate + ADP (R08572, EC 2.7.1.165). Catalysed by glycerate 2-kinase: FFM81_012075.
* D-Glucono-1,5-lactone => D-Gluconic acid. D-Glucono-1,5-lactone + H2O <=> D-Gluconic acid (R01519, EC 3.1.1.17). Catalysed by gluconolactonase: FFM81_022400, FFM81_002435, FFM81_029495.
* D-Ribose <=> D-Ribose 5-phosphate. ATP + D-Ribose <=> ADP + D-Ribose 5-phosphate (R01051, EC 2.7.1.15). Catalysed by ribokinase: FFM81_019015, rbsK (FFM81_028035).
* alpha-D-Ribose 1-phosphate <=> D-Ribose 5-phosphate (R01057, EC 5.4.2.2, 5.4.2.7). Catalysed by phosphoglucomutase: FFM81_002995; phosphopentomutase: FFM81_020095.
* 2-Deoxy-D-ribose 1-phosphate <=> 2-Deoxy-D-ribose 5-phosphate (R02749, EC 5.4.2.7). Catalysed by phosphopentomutase: FFM81_020095.
* 2-Deoxy-D-ribose 5-phosphate <=> D-Glyceraldehyde 3-phosphate. 2-Deoxy-D-ribose 5-phosphate <=> D-Glyceraldehyde 3-phosphate + Acetaldehyde (R01066, EC 4.1.2.4). Catalysed by deoxyribose-phosphate aldolase: deoC (FFM81_020120).
* Deoxyribose <=> 2-Deoxy-D-ribose 5-phosphate. 2-Deoxy-D-ribose 5-phosphate + ADP <=> Deoxyribose + ATP (R02750, EC 2.7.1.15). Catalysed by ribokinase: FFM81_019015, rbsK.
* D-Ribose 1,5-bisphosphate => 5-Phospho-alpha-D-ribose 1-diphosphate. D-Ribose 1,5-bisphosphate + ATP <=> 5-Phospho-alpha-D-ribose 1-diphosphate + ADP (R06836, EC 2.7.4.23). Catalysed by ribose 1,5-bisphosphokinase: phnN (FFM81_020315).
* D-Glucosaminate-6-phosphate => 2-Dehydro-3-deoxy-6-phospho-D-gluconate. D-Glucosaminate-6-phosphate <=> 2-Dehydro-3-deoxy-6-phospho-D-gluconate + Ammonia (R10408, EC 4.3.1.29). Catalysed by D-glucosaminate-6-phosphate ammonia-lyase: FFM81_029410.

Modules complete in this genome
* Pentose phosphate pathway (Pentose phosphate cycle) (M00004)
* PRPP biosynthesis, ribose-5P => PRPP (M00005)
* Pentose phosphate pathway, oxidative phase, glucose-6P => ribulose-5P (M00006)
* Pentose phosphate pathway, non-oxidative phase, fructose-6P => ribose-5P (M00007)
* Entner-Doudoroff pathway, glucose-6P => glyceraldehyde-3P + pyruvate (M00008)
